Organism: Brucella gallinifaecis. Proteins placed by automatic annotation (unreviewed entries).

Sub-pathway: 5-phospho-alpha-D-ribose 1-diphosphate from D-ribose 5-phosphate (route I)
Step 1 of 1: ribose-phosphate diphosphokinase (EC 2.7.6.1). Genes: prs (FHY56_03345, A0A502BRS7)
  D-ribose 5-phosphate + ATP = 5-phospho-alpha-D-ribose 1-diphosphate + AMP + H(+) [RHEA:15609]

Sub-pathway: 5-phospho-alpha-D-ribose 1-diphosphate from D-ribose 5-phosphate (route II)
Step 3 of 3: ribose 1,5-bisphosphate phosphokinase (EC 2.7.4.23). Genes: phnN (FHY56_08005, A0A502BQ06)
  alpha-D-ribose 1,5-bisphosphate + ATP = 5-phospho-alpha-D-ribose 1-diphosphate + ADP [RHEA:20109]

Pathway: 5-phospho-alpha-D-ribose 1-diphosphate biosynthesis (metabolic intermediate biosynthesis) in Brucella gallinifaecis.
